Pathway: Oxidative phosphorylation - Pyramidobacter piscolens
KEGG pathway ppio00190
Organism: Pyramidobacter piscolens (Prokaryotes > Bacteria > Synergistota > Pyramidobacter)
Projected from a reference pathway through KEGG orthologs, so not all of it need apply to this organism.
Class: Metabolism > Energy metabolism

## Reactions
  Succinate + Quinone => Fumarate + Hydroquinone. Quinone + Succinate <=> Hydroquinone + Fumarate (R02164, EC 1.3.5.1). Catalysed by succinate dehydrogenase flavoprotein subunit: CE91St28_07080; succinate dehydrogenase iron-sulfur subunit: CE91St28_07070.
  Ubiquinone + NADH + H+ => Ubiquinol + NAD+. Ubiquinone + NADH + H+ + 4 H+ <=> Ubiquinol + NAD+ + 4 H+ (R11945, EC 7.1.1.2). Catalysed by NADH-quinone oxidoreductase subunit G: CE91St28_02420.

## Other genes on the map
  CE91St28_09830: hypothetical protein [K02112; EC 7.1.2.2, 7.2.2.1]
  atpA (CE91St28_10890): V-type ATP synthase alpha chain [K02117; EC 7.1.2.2, 7.2.2.1]
  atpB (CE91St28_10900): V-type ATP synthase beta chain [K02118]
  CE91St28_09800: hypothetical protein [K02119]
  CE91St28_10870: ATPase [K02119]
  atpD (CE91St28_10910): V-type ATP synthase subunit D [K02120]
  CE91St28_10860: ATPase [K02121]
  CE91St28_10880: ATP synthase subunit F [K02122]
  CE91St28_09770: hypothetical protein [K02123]
  CE91St28_10840: V-type ATP synthase subunit I [K02123]
  CE91St28_09780: hypothetical protein [K02124]
  CE91St28_10850: V-type ATP synthase subunit K [K02124]
